# Protein translocation > nucleus > nucleocytoplasmic transport > nuclear pore complex (NPC) > nuclear basket

Organism: Hordeum vulgare
Source: MapMan bin assignment (PLAZA 5.0)

Protein translocation > nucleus > nucleocytoplasmic transport > nuclear pore complex (NPC) > nuclear basket > nucleoporin (NUP50) (2):
- Horvu_MOREX_1H01G379300
- Horvu_MOREX_7H01G612300

Protein translocation > nucleus > nucleocytoplasmic transport > nuclear pore complex (NPC) > nuclear basket > nucleoporin (NUA) (1):
- Horvu_MOREX_6H01G475100

Protein translocation > nucleus > nucleocytoplasmic transport > nuclear pore complex (NPC) > nuclear basket > nucleoporin (NUP1/NUP136) (2):
- Horvu_MOREX_5H01G179700
- Horvu_MOREX_5H01G608300

Identifier: 23.5.1.1.5
Parent bin: Protein translocation > nucleus > nucleocytoplasmic transport > nuclear pore complex (NPC)
Child terms with annotated genes: Protein translocation > nucleus > nucleocytoplasmic transport > nuclear pore complex (NPC) > nuclear basket > nucleoporin (NUP50) (2); Protein translocation > nucleus > nucleocytoplasmic transport > nuclear pore complex (NPC) > nuclear basket > nucleoporin (NUA) (1); Protein translocation > nucleus > nucleocytoplasmic transport > nuclear pore complex (NPC) > nuclear basket > nucleoporin (NUP1/NUP136) (2)
